Fatty acid biosynthesis in Cryptococcus wingfieldii CBS 7118

Class: Lipid metabolism. Proteins placed by automatic annotation (unreviewed entries).

Member: very-long-chain (3R)-3-hydroxyacyl-CoA dehydratase (EC 4.2.1.134). Genes: L198_02926 (A0A1E3JIZ9)
  a very-long-chain (3R)-3-hydroxyacyl-CoA = a very-long-chain (2E)-enoyl-CoA + H2O [RHEA:45812]
Member: very-long-chain 3-oxoacyl-CoA reductase (EC 1.1.1.330). Genes: L198_00074 (A0A1E3K5H9)
  a very-long-chain (3R)-3-hydroxyacyl-CoA + NADP(+) = a very-long-chain 3-oxoacyl-CoA + NADPH + H(+) [RHEA:48680]
